Serine biosynthesis in Paenalcaligenes hominis microbial

Genome GCF_002005365.1 (Betaproteobacteria); 3 of 4 orthologous groups present.

- SerA, Phosphoglycerate dehydrogenase (COG0111; EC 1.1.1.95): PAEH1_RS00600 (WP_077732958.1, 409 aa)
  (2R)-3-phosphoglycerate + NAD(+) = 3-phosphooxypyruvate + NADH + H(+)
- SerB, Phosphoserine phosphatase (COG0560; EC 3.1.3.3): PAEH1_RS05300 (WP_077733692.1, 281 aa), PAEH1_RS11570 (WP_077735032.1, 232 aa)
  (1) O-phospho-L-serine + H2O = L-serine + phosphate. (2) O-phospho-D-serine + H2O = D-serine + phosphate
- GlyA, Glycine/serine hydroxymethyltransferase (COG0112; EC 2.1.2.1): PAEH1_RS06485 (WP_077733853.1, 414 aa)
  (6R)-5,10-methylene-5,6,7,8-tetrahydrofolate + glycine + H2O = (6S)-5,6,7,8-tetrahydrofolate + L-serine
Not found in this genome: SerC (COG1932)
